Organism: Mus musculus
Source: Rat Genome Database disease ontology annotations
Evidence codes: ISO sequence orthology

Genes annotated directly (1):
- Kcnj13 (potassium inwardly-rectifying channel, subfamily J, member 13): ISO from OMIM

Disease: Leber congenital amaurosis 16
A Leber congenital amaurosis that has material basis in mutation in the KCNJ13 gene on chromosome 2q37.
Identifier: DOID:0110118
Synonyms: LCA16
Parent terms: is a autosomal recessive disease; is a Leber congenital amaurosis
